Organism: Erigeron canadensis
Source: MapMan bin assignment (PLAZA 5.0)

C-24 methyltransferase (4):
ECA234G3998, ECA233G0643, ECA246G1704, ECA233G4544

Obtusifoliol 14-alpha demethylase (1):
ECA246G3528

Delta14 reductase (1):
ECA233G3076

Delta8-delta7 isomerase (1):
ECA236G1448

C-5 desaturase (4):
ECA233G5208, ECA246G0238, ECA246G2414, ECA246G2611

Delta7 reductase (1):
ECA234G3188

Delta24 reductase (2):
ECA233G5967, ECA234G2331

Cyclopropylsterol isomerase (1):
ECA232G4063

C-22 desaturase (1):
ECA236G2101

MapMan bin: Lipid metabolism > phytosterol biosynthesis > plant sterol pathway
Identifier: 5.5.1
Parent bin: Lipid metabolism > phytosterol biosynthesis
Child terms with annotated genes: Lipid metabolism > phytosterol biosynthesis > plant sterol pathway > sterol C-24 methyltransferase (4); Lipid metabolism > phytosterol biosynthesis > plant sterol pathway > obtusifoliol 14-alpha demethylase (1); Lipid metabolism > phytosterol biosynthesis > plant sterol pathway > sterol delta14 reductase (1); Lipid metabolism > phytosterol biosynthesis > plant sterol pathway > sterol delta8-delta7 isomerase (1); Lipid metabolism > phytosterol biosynthesis > plant sterol pathway > delta7-sterol C-5 desaturase (4); Lipid metabolism > phytosterol biosynthesis > plant sterol pathway > sterol delta7 reductase (1); Lipid metabolism > phytosterol biosynthesis > plant sterol pathway > sterol delta24 reductase (2); Lipid metabolism > phytosterol biosynthesis > plant sterol pathway > cyclopropylsterol isomerase (CPI) (1); Lipid metabolism > phytosterol biosynthesis > plant sterol pathway > sterol C-22 desaturase (1)
